Target: IL22
Organism: Homo sapiens
Evidence: text mining, prediction, high-throughput screens or automatic expansion of pathway diagrams; not curated as such by hand
Identifier: Q9GZX6
Protein name: Interleukin-22

Text-mined or predicted regulation:
1. MAF (Transcription factor Maf) induces transcription of IL22 [ExTRI; PMID 22001828]
2. RUNX1 (Runt-related transcription factor 1) induces transcription of IL22 [ExTRI; PMID 24145030]
3. Transcription factors without a cited paper, each regulates transcription of IL22: CTCF, E2F4, FOS, FOXA1, GATA2, GATA3 [PAZAR, DoRothEA confidence D]; PRDM1 [ReMap, DoRothEA confidence D]